Organism: Allium sativum
Source: MapMan bin assignment (PLAZA 5.0)

Genes assigned to this bin (1):
- Asa6G01699

MapMan bin: Coenzyme metabolism > tetrahydrofolate metabolism > p-aminobenzoate biosynthesis > aminodeoxychorismate lyase
Identifier: 7.5.1.2
Parent bin: Coenzyme metabolism > tetrahydrofolate metabolism > p-aminobenzoate biosynthesis
